Glutathione metabolism - Rhizobiales bacterium NRL2
KEGG pathway rbm00480
Organism: Rhizobiales bacterium NRL2 (Prokaryotes > Bacteria > Alphaproteobacteria > unclassified Rhizobiales)
The steps and any description are KEGG's general ones. This genome's genes are matched to them by orthology.
Class: Metabolism > Metabolism of other amino acids

Glutathione biosynthesis, glutamate => glutathione (module M00118, complete in this genome):
(1) L-Glutamate => gamma-L-Glutamyl-L-cysteine. ATP + L-Glutamate + L-Cysteine <=> ADP + Orthophosphate + gamma-L-Glutamyl-L-cysteine (R00894, EC 6.3.2.2). Catalysed by glutamate---cysteine ligase: TEF_17375; glutamate---cysteine ligase / carboxylate-amine ligase: TEF_06980.
(2) gamma-L-Glutamyl-L-cysteine => Glutathione. ATP + gamma-L-Glutamyl-L-cysteine + Glycine <=> ADP + Orthophosphate + Glutathione (R00497, EC 6.3.2.3). Catalysed by glutathione synthase: TEF_08930.

Further reactions:
  5-Oxoproline => L-Glutamate. ATP + 5-Oxoproline + 2 H2O <=> ADP + Orthophosphate + L-Glutamate (R00251, EC 3.5.2.9). Catalysed by 5-oxoprolinase (ATP-hydrolysing): TEF_14180.
  NADPH + Glutathione disulfide => NADP+ + Glutathione. 2 Glutathione + NADP+ <=> Glutathione disulfide + NADPH + H+ (R00115, EC 1.8.1.7). Catalysed by glutathione reductase (NADPH): TEF_15945, TEF_07035.
  Glutathione => Glutathione disulfide. Hydrogen peroxide + 2 Glutathione <=> Glutathione disulfide + 2 H2O (R00274, EC 1.11.1.9). Catalysed by glutathione peroxidase: TEF_02150.
  Glutathione => Cys-Gly + L-Glutamate. Glutathione + H2O <=> Cys-Gly + L-Glutamate (R00494, EC 3.4.19.13). Catalysed by gamma-glutamyltranspeptidase / glutathione hydrolase: TEF_05690, TEF_07670, TEF_17105.
  Cys-Gly => Glycine + L-Cysteine. Cys-Gly + H2O <=> L-Cysteine + Glycine (R00899, EC 3.4.11.1). Catalysed by leucyl aminopeptidase: TEF_05120, TEF_19060.
  Glutathione + L-Amino acid => (5-L-Glutamyl)-L-amino acid + Cys-Gly. Glutathione + L-Amino acid <=> Cys-Gly + (5-L-Glutamyl)-L-amino acid (R01262, EC 2.3.2.2). Catalysed by gamma-glutamyltranspeptidase / glutathione hydrolase: TEF_05690, TEF_07670, TEF_17105.
  RX + Glutathione => R-S-Glutathione. RX + Glutathione <=> Halide + R-S-Glutathione (R03522, EC 2.5.1.18). Catalysed by glutathione S-transferase: TEF_17825, TEF_02175, TEF_05160, TEF_14245, TEF_14110, TEF_09230, TEF_07400, TEF_16720, TEF_00575, TEF_09905, TEF_17735, TEF_06630, TEF_04355, TEF_02725.
  R-S-Glutathione => R-S-Cysteinylglycine + L-Glutamate. R-S-Glutathione + H2O <=> R-S-Cysteinylglycine + L-Glutamate (R03916, EC 2.3.2.2). Catalysed by gamma-glutamyltranspeptidase / glutathione hydrolase: TEF_05690, TEF_07670, TEF_17105.
  R-S-Cysteinylglycine => S-Substituted L-cysteine + Glycine. R-S-Cysteinylglycine + H2O <=> S-Substituted L-cysteine + Glycine (R04951, EC 3.4.11.1). Catalysed by leucyl aminopeptidase: TEF_05120, TEF_19060.
  Glutathione <=> Cys-Gly + 5-Oxoproline (R11861, EC 4.3.2.7). Catalysed by glutathione-specific gamma-glutamylcyclotransferase: TEF_17205, TEF_09060.
  Glutathione => Glutathione disulfide. 2 Glutathione + ROOH <=> Glutathione disulfide + H2O + ROH (R12578, EC 1.11.1.27). Catalysed by glutaredoxin/glutathione-dependent peroxiredoxin: TEF_09435.
  NADP+ => NADPH. Isocitrate + NADP+ <=> 2-Oxoglutarate + CO2 + NADPH + H+ (R00267, EC 1.1.1.42). Catalysed by isocitrate dehydrogenase: TEF_03485.
  L-Ornithine => Putrescine. L-Ornithine <=> Putrescine + CO2 (R00670, EC 4.1.1.17). Catalysed by ornithine decarboxylase: TEF_17560.
  Putrescine => Spermidine. S-Adenosylmethioninamine + Putrescine <=> 5'-Methylthioadenosine + Spermidine (R01920, EC 2.5.1.16). Catalysed by spermidine synthase: TEF_17565.
  Cadaverine => Aminopropylcadaverine. S-Adenosylmethioninamine + Cadaverine <=> 5'-Methylthioadenosine + Aminopropylcadaverine (R08359, EC 2.5.1.16). Catalysed by spermidine synthase: TEF_17565.

Modules complete in this genome:
  Glutathione biosynthesis, glutamate => glutathione (M00118)
